One subsystem of EMBL GEMs Psychromonas ingrahamii 37, a genome-scale metabolic model of Psychromonas ingrahamii 37: 21 reactions and 21 genes.
The model file names no subsystems; reactions are grouped by the subsystem or pathway that their identifiers have in BiGG, VMH, KEGG or MetaCyc, so a group may be only a fragment of its pathway.

- L-Aspartate + GTP + IMP → N6-(1,2-Dicarboxyethyl)-AMP + GDP + 2 H+ + Phosphate in the cytosol. Adenylosuccinate synthase (EC 6.3.4.4), encoded by WP_011771473.1.
- N6-(1,2-Dicarboxyethyl)-AMP ⇌ AMP + Fumarate in the cytosol. Adenylsuccinate lyase (EC 4.3.2.2), encoded by WP_011769365.1.
- (S)-2-[5-Amino-1-(5-phospho-D-ribosyl)imidazole-4-carboxamido]succinate ⇌ 5-Amino-1-(5-Phospho-D-ribosyl)imidazole-4-carboxamide + Fumarate in the cytosol. Adenylosuccinate lyase (EC 4.3.2.2), encoded by WP_011769365.1.
- 10-Formyltetrahydrofolate + 5-Amino-1-(5-Phospho-D-ribosyl)imidazole-4-carboxamide ⇌ 5-Formamido-1-(5-phospho-D-ribosyl)imidazole-4-carboxamide + 5,6,7,8-Tetrahydrofolate in the cytosol. Phosphoribosylaminoimidazolecarboxamide formyltransferase (EC 2.1.2.3), encoded by WP_011771459.1.
- H2O + IMP ⇌ 5-Formamido-1-(5-phospho-D-ribosyl)imidazole-4-carboxamide in the cytosol. IMP cyclohydrolase (EC 3.5.4.10), encoded by WP_011771459.1.
- 10-Formyltetrahydrofolate + N1-(5-Phospho-D-ribosyl)glycinamide ⇌ N2-Formyl-N1-(5-phospho-D-ribosyl)glycinamide + H+ + 5,6,7,8-Tetrahydrofolate in the cytosol. Phosphoribosylglycinamide formyltransferase (EC 2.1.2.2), encoded by WP_011769470.1.
- ATP + N2-Formyl-N1-(5-phospho-D-ribosyl)glycinamide + L-Glutamine + H2O → ADP + 2-(Formamido)-N1-(5-phospho-D-ribosyl)acetamidine + L-Glutamate + H+ + Phosphate in the cytosol. Phosphoribosylformylglycinamidine synthase (EC 6.3.5.3), encoded by WP_011771557.1.
- ATP + 2-(Formamido)-N1-(5-phospho-D-ribosyl)acetamidine → ADP + 5-amino-1-(5-phospho-D-ribosyl)imidazole + 2 H+ + Phosphate in the cytosol. Phosphoribosylaminoimidazole synthase (EC 6.3.3.1), encoded by WP_041766009.1.
- L-Aspartate + Carbamoyl phosphate → N-Carbamoyl-L-aspartate + H+ + Phosphate in the cytosol. Aspartate carbamoyltransferase (EC 2.1.3.2), encoded by WP_011771533.1 or (WP_011771533.1 and WP_011771534.1).
- (S)-Dihydroorotate + H2O ⇌ N-Carbamoyl-L-aspartate + H+ in the cytosol. Dihydroorotase (EC 3.5.2.3), encoded by WP_011770595.1.
- ATP + L-Glutamine + H2O + UTP → ADP + CTP + L-Glutamate + 2 H+ + Phosphate in the cytosol. CTP synthase (glutamine) (EC 6.3.4.2), encoded by WP_011769080.1.
- (S)-Dihydroorotate + Ubiquinone-8 → Orotate + Ubiquinol-8 in the cytosol. Dihydoorotic acid dehydrogenase (quinone8), encoded by WP_011770600.1.
- Orotidine 5'-phosphate + Diphosphate ⇌ Orotate + 5-Phospho-alpha-D-ribose 1-diphosphate in the cytosol. Orotate phosphoribosyltransferase (EC 2.4.2.10), encoded by WP_011771713.1.
- L-Glutamine + H2O + 5-Phospho-alpha-D-ribose 1-diphosphate → L-Glutamate + Diphosphate + 5-Phospho-beta-D-ribosylamine in the cytosol. Glutamine phosphoribosyldiphosphate amidotransferase (EC 2.4.2.14), encoded by WP_011770293.1.
- ATP + Glycine + 5-Phospho-beta-D-ribosylamine ⇌ ADP + N1-(5-Phospho-D-ribosyl)glycinamide + H+ + Phosphate in the cytosol. Phosphoribosylglycinamide synthase (EC 6.3.4.13), encoded by WP_011771458.1.
- ATP + Formate + N1-(5-Phospho-D-ribosyl)glycinamide → ADP + N2-Formyl-N1-(5-phospho-D-ribosyl)glycinamide + H+ + Phosphate in the cytosol. GAR transformylase-T (EC 2.1.2.-), encoded by WP_041767203.1.
- (S)-Dihydroorotate + Menaquinone 8 → Menaquinol 8 + Orotate in the cytosol. Dihydroorotic acid (menaquinone-8), encoded by WP_011770600.1.
- H2O + IMP + NAD+ → H+ + NADH + Xanthosine 5'-phosphate in the cytosol. IMP dehydrogenase (EC 1.1.1.205), encoded by WP_011768690.1 or WP_011771206.1 or WP_041765991.1.
- ATP + L-Glutamine + H2O + Xanthosine 5'-phosphate → AMP + L-Glutamate + GMP + 2 H+ + Diphosphate in the cytosol. GMP synthase (EC 6.3.5.2), encoded by WP_011771205.1.
- H+ + Orotidine 5'-phosphate → CO2 + UMP in the cytosol. Orotidine-5'-phosphate decarboxylase (EC 4.1.1.23), encoded by WP_011771265.1.
- 5-amino-1-(5-phospho-D-ribosyl)imidazole-4-carboxylate + L-Aspartate + ATP → (S)-2-[5-Amino-1-(5-phospho-D-ribosyl)imidazole-4-carboxamido]succinate + ADP + H+ + Phosphate in the cytosol. Phosphoribosylaminoimidazolesuccinocarboxamide synthase (EC 6.3.2.6), encoded by WP_011770199.1.

Subsystem: Purine and Pyrimidine Biosynthesis